Carbohydrate-active enzymes of one genome, by CAZy family (locus or protein name [GenBank protein]).
Glycoside Hydrolases (GH) in 11 proteins; GlycosylTransferases (GT) in 29 proteins; Carbohydrate Esterases (CE) in 1 proteins; Carbohydrate-Binding Modules (CBM) in 3 proteins

GH3 (1): VT05_02162 (NagZ) [AKP11807.1]
GH23 (2): VT05_00819 [AKP10513.1]; VT05_01987 (SlT) [AKP11635.1]
GH23+CBM50+CBM50 (1): VT05_00347 (MltD) [AKP10047.1]
GH65 (2): VT05_01344 (Malp_2) (fragment) [AKP11018.1]; VT05_01343 (Malp_1) (fragment) [AKP11017.1]
GH102 (1): VT05_01887 (MltA) [AKP11535.1]
GH103 (1): VT05_00365 (MltB) [AKP10065.1]
GH104 (1): VT05_00550 [AKP10250.1]
GHnc (2): VT05_00529 [AKP10229.1]; VT05_01540 [AKP11206.1]
GT2 (7): LgtA (fragment) [AAF25875.1]; VT05_02004 (Epse_2) [AKP11652.1]; VT05_00918 (Epsj_1) (fragment) [AKP10611.1]; VT05_02229 (Epsj_2) (fragment) [AKP11874.1]; VT05_02008 (fragment) [AKP11656.1]; VT05_01119 (SunS) [AKP10796.1]; VT05_02007 (Epse_3) (fragment) [AKP11655.1]
GT4 (10): VT05_02113 (fragment) [AKP11759.1]; VT05_02112 (EpsD) (fragment) [AKP11758.1]; VT05_01120 (MshA) [AKP10797.1]; VT05_01923 (fragment) [AKP11571.1]; VT05_00164 (fragment) [AKP09869.1]; VT05_01922 (MfpsA) (fragment) [AKP11570.1]; VT05_02111 [AKP11757.1]; VT05_00163 (PimB) (fragment) [AKP09868.1]; VT05_01578 (PglA) (fragment) [AKP11244.1]; VT05_01579 (fragment) [AKP11245.1]
GT8 (1): VT05_02006 (GspA) [AKP11654.1]
GT9 (2): VT05_01760 (RfaC) [AKP11412.1]; VT05_00771 (RfaF) [AKP10468.1]
GT19 (1): VT05_01602 (LpxB) [AKP11264.1]
GT25 (2): LgtE [AAF20992.1]; VT05_02005 (Lex1_1) [AKP11653.1]
GT28 (1): VT05_01309 (MurG) [AKP10985.1]
GT30 (1): VT05_01741 (WaaA) [AKP11394.1]
GT51 (2): penicillin-binding protein 1 (PonA) [AAB52536.1]; VT05_01378 (PbpF) [AKP11052.1]
GT52 (1): VT05_00870 (LsT) [AKP10564.1]
GT119 (1): VT05_01310 (FtsW) [AKP10986.1]
CE11 (1): VT05_01903 (LpxC) [AKP11551.1]
CBM50 (2): VT05_00839 (NlpD) [AKP10533.1]; VT05_01701 [AKP11358.1]

Name of this entry: Neisseria gonorrhoeae FA19.